UDP-N-acetyl-alpha-D-glucosamine biosynthesis in Vreelandella hamiltonii

Class: Nucleotide-sugar biosynthesis. Proteins placed by automatic annotation (unreviewed entries).

Sub-pathway: UDP-N-acetyl-alpha-D-glucosamine from N-acetyl-alpha-D-glucosamine 1-phosphate
Step 1 of 1: UDP-N-acetylglucosamine diphosphorylase (EC 2.7.7.23); glucosamine-1-phosphate N-acetyltransferase (EC 2.3.1.157). Genes: glmU (GCM10007157_21790, A0A8H9I2V9)
  N-acetyl-alpha-D-glucosamine 1-phosphate + UTP + H(+) = UDP-N-acetyl-alpha-D-glucosamine + diphosphate [RHEA:13509]
  alpha-D-glucosamine 1-phosphate + acetyl-CoA = N-acetyl-alpha-D-glucosamine 1-phosphate + CoA + H(+) [RHEA:13725]
